Organism: Isosphaera pallida ATCC 43644, genome GCF_000186345.1 (Planctomycetota); 21 of 21 orthologous groups of one pathway present.

- RpsA, Ribosomal protein S1 (COG0539): ISOP_RS06280 (WP_244420415.1, 578 aa), ISOP_RS08290 (WP_013564427.1, 531 aa)
- RpsB, Ribosomal protein S2 (COG0052): ISOP_RS08500 (WP_013564466.1, 307 aa)
- RpsC, Ribosomal protein S3 (COG0092): ISOP_RS11220 (WP_013564953.1, 234 aa)
- RpsD, Ribosomal protein S4 or related protein (COG0522): ISOP_RS11315 (WP_013564971.1, 209 aa)
- RpsE, Ribosomal protein S5 (COG0098): ISOP_RS11280 (WP_148260007.1, 165 aa)
- RpsF, Ribosomal protein S6 (COG0360): ISOP_RS15440 (WP_044252339.1, 138 aa)
- RpsG, Ribosomal protein S7 (COG0049): ISOP_RS06295 (WP_013564060.1, 156 aa)
- RpsH, Ribosomal protein S8 (COG0096): ISOP_RS11260 (WP_013564961.1, 131 aa)
- RpsI, Ribosomal protein S9 (COG0103): ISOP_RS16880 (WP_013566020.1, 133 aa)
- RpsJ, Ribosomal protein S10 (COG0051): ISOP_RS11185 (WP_013564946.1, 110 aa)
- RpsK, Ribosomal protein S11 (COG0100): ISOP_RS11310 (WP_013564970.1, 127 aa)
- RpsL, Ribosomal protein S12 (COG0048): ISOP_RS06300 (WP_013564061.1, 135 aa)
- RpsM, Ribosomal protein S13 (COG0099): ISOP_RS11305 (WP_013564969.1, 127 aa)
- RpsN, Ribosomal protein S14 (COG0199): ISOP_RS11255 (WP_013564960.1, 61 aa)
- RpsO, Ribosomal protein S15P/S13E (COG0184): ISOP_RS18585 (WP_013566323.1, 89 aa)
- RpsP, Ribosomal protein S16 (COG0228): ISOP_RS15985 (WP_013565851.1, 128 aa)
- RpsQ, Ribosomal protein S17 (COG0186): ISOP_RS11235 (WP_013564956.1, 108 aa)
- RpsR, Ribosomal protein S18 (COG0238): ISOP_RS05440 (WP_013563905.1, 80 aa)
- RpsS, Ribosomal protein S19 (COG0185): ISOP_RS11210 (WP_013564951.1, 91 aa)
- RpsT, Ribosomal protein S20 (COG0268): ISOP_RS15385 (WP_013565735.1, 95 aa)
- RpsU, Ribosomal protein S21 (COG0828): ISOP_RS03605 (WP_013563559.1, 63 aa)

Pathway or system: Ribosome 30S subunit.
